EMBL GEMs Entomoplasma melaleucae ATCC 49191: Folate Metabolism
Organism: Entomoplasma melaleucae ATCC 49191
7 reactions and 2 genes.
The model file names no subsystems; reactions are grouped by the subsystem or pathway that their identifiers have in BiGG, VMH, KEGG or MetaCyc, so a group may be only a fragment of its pathway.

1. Formate-tetrahydrofolate ligase, EC 6.3.4.3
   ATP + Formate + 5,6,7,8-Tetrahydrofolate => 10-Formyltetrahydrofolate + ADP + Phosphate  (cytosol)
   Genes: WP_028124082.1

2. Methenyltetrahydrofolate cyclohydrolase, EC 3.5.4.9
   H2O + 5,10-Methenyltetrahydrofolate <=> 10-Formyltetrahydrofolate + H+  (cytosol)
   Genes: WP_028124082.1

3. Glycolaldehyde dehydrogenase, EC 1.2.1.21
   Glycolaldehyde + H2O + NAD+ => Glycolate + 2 H+ + NADH  (cytosol)

4. Methylenetetrahydrofolate dehydrogenase (NADP), EC 1.5.1.5
   5,10-Methylenetetrahydrofolate + NADP+ <=> 5,10-Methenyltetrahydrofolate + NADPH  (cytosol)
   Genes: WP_028124082.1

5. Methylenetetrahydrofolate dehydrogenase  NAD, EC 1.5.1.15
   5,10-Methylenetetrahydrofolate + NAD+ => 5,10-Methenyltetrahydrofolate + NADH  (cytosol)
   Genes: WP_028124082.1

6. Dihydrofolate reductase
   7,8-Dihydrofolate + NADP+ <=> NADPH + Folate  (cytosol)
   Genes: WP_028124099.1

7. Folate reductase, EC 1.5.1.3
   NADPH + Folate => 7,8-Dihydrofolate + NADP+  (cytosol)
   Genes: WP_028124099.1